# mRNA surveillance pathway - Danio aesculapii (panther danio)
KEGG pathway daes03015
Organism: Danio aesculapii (panther danio) (Eukaryotes > Animals > Fishes > Cypriniformes)
Derived from the reference map by orthology, which does not show that the pathway is active here.
Only part of this genome's gene assignments is listed here.
Class: Genetic Information Processing > Translation

Interactions and regulation (reference wiring, genes placed by orthology):
* Key: -> activation, -| inhibition, => induced expression, =| repressed expression, --- binding, -+- dissociation, ..> indirect effect, -/- lost interaction, ... state change.
* ncbp1 --- upf1
* clp1 --- pcf11
* the complex of fip1l1b/fip1l1a + cpsf3 + cpsf2 + cpsf4 --- the complex of wdr82 + ppp1caa group (ppp1caa, ppp1cc, ppp1cab, ppp1cb) + ssu72
* sympk --- the complex of cstf1 + cstf2 + cstf3
* msi2a/dazap1 --- pabpc1a/pabpc4/pabpc1b
* the complex of upf1 + upf2 + upf3a/upf3b --- gspt1l/gspt1
* gspt1l/gspt1 --- pabpc1a/pabpc4/pabpc1b
* smg1 --- ppp2cab group (ppp2cab, ppp2cb, ppp2caa, ppp2r1ba, ppp2r1bb, ppp2r2bb, ppp2r2ca, ppp2r2aa, ppp2r2d, ppp2r2cb, ppp2r2ba, ppp2r3b, ppp2r3c, ppp2r5cb, ppp2r5d, ppp2r5eb, ppp2r5ca, ppp2r5a, ppp2r5ea); smg7
* smg1 -> upf1 (phosphorylation, binding/association)
* smg7 --- upf1
* ppp2cab group --- smg6
* smg6 --- upf1

Genes:
* rnmt (130247159): mRNA (guanine-N7-)-methyltransferase [K00565; EC 2.1.1.56]
* gspt1l (130221410): peptide chain release factor subunit 3 [K03267]
* gspt1 (130238568): peptide chain release factor subunit 3 [K03267]
* ppp2r1ba (130229660): serine/threonine-protein phosphatase 2A regulatory subunit A [K03456]
* ppp2r1bb (130241348): serine/threonine-protein phosphatase 2A regulatory subunit A [K03456]
* ppp2r2bb (130214377): serine/threonine-protein phosphatase 2A regulatory subunit B [K04354]
* ppp2r2ca (130231872): serine/threonine-protein phosphatase 2A regulatory subunit B [K04354]
* ppp2r2aa (130233868): serine/threonine-protein phosphatase 2A regulatory subunit B [K04354]
* ppp2r2d (130238231): serine/threonine-protein phosphatase 2A regulatory subunit B [K04354]
* ppp2r2cb (130240945): serine/threonine-protein phosphatase 2A regulatory subunit B [K04354]
* ppp2r2ba (130240946): serine/threonine-protein phosphatase 2A regulatory subunit B [K04354]
* ppp2cab (130214512): serine/threonine-protein phosphatase 2A catalytic subunit [K04382; EC 3.1.3.16]
* ppp2cb (130236090): serine/threonine-protein phosphatase 2A catalytic subunit [K04382; EC 3.1.3.16]
* ppp2caa (130240335): serine/threonine-protein phosphatase 2A catalytic subunit [K04382; EC 3.1.3.16]
* sympk (130229704): symplekin [K06100]
* ppp1caa (130221229): serine/threonine-protein phosphatase PP1 catalytic subunit [K06269; EC 3.1.3.16]
* ppp1cc (130228777): serine/threonine-protein phosphatase PP1 catalytic subunit [K06269; EC 3.1.3.16]
* ppp1cab (130239050): serine/threonine-protein phosphatase PP1 catalytic subunit [K06269; EC 3.1.3.16]
* ppp1cb (130244402): serine/threonine-protein phosphatase PP1 catalytic subunit [K06269; EC 3.1.3.16]
* smg1 (130221241): serine/threonine-protein kinase SMG1 [K08873; EC 2.7.11.1]
* smg6 (130235793): protein SMG6 [K11124; EC 3.1.-.-]
* ppp2r3b (130235160): serine/threonine-protein phosphatase 2A regulatory subunit B'' [K11583]
* ppp2r3c (130244185): serine/threonine-protein phosphatase 2A regulatory subunit B'' [K11583]
* ppp2r5cb (130213751): serine/threonine-protein phosphatase 2A regulatory subunit B' [K11584]
* ppp2r5d (130239262): serine/threonine-protein phosphatase 2A regulatory subunit B' [K11584]
* ppp2r5eb (130239471): serine/threonine-protein phosphatase 2A regulatory subunit B' [K11584]
* ppp2r5ca (130244075): serine/threonine-protein phosphatase 2A regulatory subunit B' [K11584]
* ppp2r5a (130247527): serine/threonine-protein phosphatase 2A regulatory subunit B' [K11584]
* ppp2r5ea (130247722): serine/threonine-protein phosphatase 2A regulatory subunit B' [K11584]
* ddx39b (130246292): ATP-dependent RNA helicase UAP56/SUB2 [K12812; EC 5.6.2.7]
* acin1b (130231850): apoptotic chromatin condensation inducer in the nucleus [K12875]
* acin1a (130246139): apoptotic chromatin condensation inducer in the nucleus [K12875]
* rbm8a (130243943): RNA-binding protein 8A [K12876]
* magoh (130234115): protein mago nashi [K12877]
* alyref (130221754): THO complex subunit 4 [K12881]
* ncbp1 (130240858): nuclear cap-binding protein subunit 1 [K12882]
* eif4a3 (130237556): ATP-dependent RNA helicase [K13025; EC 5.6.2.7]
* fus (130221304): RNA-binding protein FUS [K13098]
* taf15 (130241908): RNA-binding protein FUS [K13098]
* pabpc1a (130242867): polyadenylate-binding protein [K13126]
* pabpc4 (130244589): polyadenylate-binding protein [K13126]
* pabpc1b (130246547): polyadenylate-binding protein [K13126]
* srrm1 (130245040): serine/arginine repetitive matrix protein 1 [K13171]
* nxt2 (130240366): NTF2-related export protein 1/2 [K14285]
* pym1 (130231550): partner of Y14 and mago [K14294]
* casc3 (130221066): protein CASC3 [K14323]
* rnps1 (130220850): RNA-binding protein with serine-rich domain 1 [K14325]
* upf1 (130214392): regulator of nonsense transcripts 1 [K14326; EC 5.6.2.5, 5.6.2.3]
* upf2 (130223435): regulator of nonsense transcripts 2 [K14327]
* upf3a (130235470): regulator of nonsense transcripts 3 [K14328]
* upf3b (130240891): regulator of nonsense transcripts 3 [K14328]
* papolg (130239477): poly(A) polymerase [K14376; EC 2.7.7.19]
* papola (130247543): poly(A) polymerase [K14376; EC 2.7.7.19]
* pabpn1 (130218154): polyadenylate-binding protein 2 [K14396]
* nudt21 (130246058): cleavage and polyadenylation specificity factor subunit 5 [K14397]
* clp1 (130241038): polyribonucleotide 5'-hydroxyl-kinase [K14399; EC 2.7.1.78]
* pcf11 (130214200): pre-mRNA cleavage complex 2 protein Pcf11 [K14400]
* cpsf2 (130248122): cleavage and polyadenylation specificity factor subunit 2 [K14402]
* cpsf3 (130213676): cleavage and polyadenylation specificity factor subunit 3 [K14403; EC 3.1.27.-]
* cpsf4 (130219409): cleavage and polyadenylation specificity factor subunit 4 [K14404]
* fip1l1b (130231823): pre-mRNA 3'-end-processing factor FIP1 [K14405]
* fip1l1a (130248128): pre-mRNA 3'-end-processing factor FIP1 [K14405]
* cstf1 (130237173): cleavage stimulation factor subunit 1 [K14406]
* cstf2 (130240561): cleavage stimulation factor subunit 2 [K14407]
* cstf3 (130220215): cleavage stimulation factor subunit 3 [K14408]
* smg7 (130245449): protein SMG7 [K14409]
* msi2a (130236491): LOW QUALITY PROTEIN: RNA-binding protein Musashi homolog 2a [K14411]
* dazap1 (130237136): DAZ-associated protein 1 isoform X1 [K14411]
* hbs1l (130216909): elongation factor 1 alpha-like protein [K14416]
* wdr82 (130230984): COMPASS component SWD2 [K14962]
* ssu72 (130216202): RNA polymerase II subunit A C-terminal domain phosphatase SSU72 [K15544; EC 3.1.3.16]
* ddx19a (130217238): ATP-dependent RNA helicase DDX19/DBP5 [K18655; EC 5.6.2.7]
* ddx19b (130237271): ATP-dependent RNA helicase DDX19/DBP5 [K18655; EC 5.6.2.7]
* gle1 (130233902): nucleoporin GLE1 [K18723]
* tardbpa (130217049): TAR DNA-binding protein 43 [K23600]
* tardbpb (130231037): TAR DNA-binding protein 43 [K23600]
